A KEGG organism pathway
Organism: Erwinia amylovora ATCC 49946 (Prokaryotes > Bacteria > Enterobacteria > Erwinia)
The steps and any description are KEGG's general ones. This genome's genes are matched to them by orthology.

Reactions
  di-trans,poly-cis-Undecaprenyl diphosphate => di-trans,poly-cis-Undecaprenyl phosphate. di-trans,poly-cis-Undecaprenyl diphosphate + H2O <=> di-trans,poly-cis-Undecaprenyl phosphate + Orthophosphate (R05627, EC 3.6.1.27). Catalysed by undecaprenyl-diphosphatase: bacA (EAM_2999).
  UDP-N-acetyl-D-glucosamine + di-trans,poly-cis-Undecaprenyl phosphate => N-Acetyl-alpha-D-glucosaminyl-diphospho-ditrans,octacis-undecaprenol. UDP-N-acetyl-D-glucosamine + di-trans,poly-cis-Undecaprenyl phosphate <=> N-Acetyl-alpha-D-glucosaminyl-diphospho-ditrans,octacis-undecaprenol + UMP (R12859, EC 2.7.8.33). Catalysed by UDP-GlcNAc:undecaprenyl-phosphate/decaprenyl-phosphate GlcNAc-1-phosphate transferase: wecA (EAM_0164).

Compounds on the reference map, across all species
UDP-N-acetyl-alpha-D-glucosamine; Choline; D-Alanine; CDP-choline; Phosphatidylglycerol; CDP-glycerol; Choline phosphate; 1,2-Diacyl-sn-glycerol; CDP-ribitol; di-trans,poly-cis-Undecaprenyl diphosphate; UDP-2-acetamido-4-dehydro-2,6-dideoxyglucose; di-trans,poly-cis-Undecaprenyl phosphate; N-Acetyl-beta-D-mannosaminyl-(1->4)-N-acetyl-alpha-D-glucosaminyl-diphospho-ditrans,octacis-undecaprenol; UDP-D-glucose; UDP-D-galactose; UDP-N-acetyl-D-glucosamine; UDP-N-acetyl-D-galactosamine; UDP-N-acetyl-D-mannosamine; beta-GlcNAc-P-undecaprenol; N-Acetyl-alpha-D-glucosaminyl-diphospho-ditrans,octacis-undecaprenol; 4-O-[(2R)-1-Glycerophospho]-N-acetyl-beta-D-mannosaminyl-(1->4)-N-acetyl-alpha-D-glucosaminyl-diphospho-ditrans,octacis-undecaprenol; PolyGroP-WTA; alpha-Glycosylated WTA; Und-PP-GlcNAc-ManNAc-GroP-RboP; PolyRboP-WTA; beta-Glycosylated WTA; (Ala)1 (Glc)1 (GlcNAc)1 (Gro)1 (ManNAc)1 (Rib-ol)2 (*)1 (P)3 (PP-Und)1; (GlcNAc)1 (Gro)2 (ManNAc)1 (P)2 (PP-Und)1; (GlcNAc)1 (Gro)2 (ManNAc)1 (Rib-ol)1 (*)1 (P)3 (PP-Und)1; alpha-O-GlcNAcylated WTA; (Ala)1 (GlcNAc)2 (Gro)2 (ManNAc)1 (Rib-ol)1 (*)1 (P)3 (PP-Und)1; beta-O-GlcNAcylated WTA; (Ala)1 (GlcNAc)2 (Gro)2 (ManNAc)1 (Rib-ol)1 (*)1 (P)3 (PP-Und)1; (GlcNAc)2 (Gro)2 (ManNAc)1 (Rib-ol)1 (*)1 (P)3 (PP-Und)1; (Ala)1 (GlcNAc)2 (Gro)2 (ManNAc)1 (Rib-ol)1 (*)1 (P)3 (PP-Und)1; (Ala)1 (Glc)1 (GlcNAc)1 (Gro)2 (ManNAc)1 (*)1 (P)2 (PP-Und)1; beta-Glc-DAG; Glc2-DAG; GroP-Glc2DAG; Polyglycerolphosphate lipoteichoic acid; (DAG)1 (Glc)2 (GlcNAc)1 (Gro)2 (*)1 (P)2; (Ala)1 (DAG)1 (Glc)2 (GlcNAc)1 (Gro)2 (*)1 (P)2; alpha-Glc-DAG; GalGlc-DAG; GroP-Gal-Glc-DAG; Polyglycerolphosphate lipoteichoic acid; Und-P-Gal; (DAG)1 (Gal)2 (Glc)1 (Gro)2 (*)1 (P)2; (Ala)1 (DAG)1 (Gal)2 (Glc)1 (Gro)2 (*)1 (P)2; UDP-AATGal; (FucNAc4N)1 (PP-Und)1; (FucNAc4N)1 (Glc)1 (PP-Und)1; (FucNAc4N)1 (Glc)1 (Rib-ol)1 (P)1 (PP-Und)1; (FucNAc4N)1 (GalNAc)1 (Glc)1 (Rib-ol)1 (P)1 (PP-Und)1; (FucNAc4N)1 (GalNAc)2 (Glc)1 (Rib-ol)1 (P)1 (PP-Und)1; (Cho)1 (FucNAc4N)1 (GalNAc)2 (Glc)1 (Rib-ol)1 (P)2 (PP-Und)1; (Cho)2 (FucNAc4N)1 (GalNAc)2 (Glc)1 (Rib-ol)1 (P)3 (PP-Und)1; (Cho)4 (FucNAc4N)2 (GalNAc)4 (Glc)2 (Rib-ol)2 (*)1 (P)6 (PP-Und)1; (Cho)4 (DAG)1 (FucNAc4N)2 (GalNAc)4 (Glc)3 (Rib-ol)2 (*)1 (P)6

The pathway described above: Teichoic acid biosynthesis - Erwinia amylovora ATCC 49946
KEGG pathway eay00552
Class: Metabolism > Glycan biosynthesis and metabolism

Teichoic acids (TAs) are a class of cell surface glycopolymers found in the cell wall of Gram-positive bacteria. They are anionic polymers consisting of glycerol phosphate (GroP) or ribitol phosphate (RboP) repeat units linked by phosphodiester bonds. There are two types of teichoic acids: wall teichoic acid (WTA), which is attached to peptidoglycan by a disaccharide linkage unit, and lipoteichoic acid (LTA), which is attached to the plasma membrane by the Glc-DAG anchor. The repat units of both WTA and LTA may further be modified by glycosyl residues and/or D-alanine esters, generating structural variations.

Related pathways
  Glycerolipid metabolism; Terpenoid backbone biosynthesis
